Organism: Actinomadura latina. Proteins placed by automatic annotation (unreviewed entries).

Sub-pathway: heme O from protoheme
Step 1 of 1: heme o synthase (EC 2.5.1.141). Genes: ctaB (HGB48_09725, A0A846YWD1)
  heme b + (2E,6E)-farnesyl diphosphate + H2O = Fe(II)-heme o + diphosphate [RHEA:28070]

Pathway: heme O biosynthesis (porphyrin-containing compound metabolism) in Actinomadura latina.
